Organism: Mus musculus (translated from human by orthology)

Regulation collected from pathway and interaction resources:
Pak1 acts on [this gene product] [Adhesome, HPRD, PhosphoPoint, Wang; PMID 11956071]
Pak2 (Serine/threonine-protein kinase PAK 2) acts on [this gene product] [HPRD, PhosphoPoint; PMID 11956071]
Wwp2 (NEDD4-like E3 ubiquitin-protein ligase WWP2) inhibits [this gene product] [SIGNOR; PMID 15998807]
Signalling regulators without a cited paper, each activates [this gene product]: Abl1 [Wang]
Binding partners, no direction known: 9330159F19Rik [HPRD, HuRI, IntAct, SPIKE; PMID 16189514, 32296183]; [this gene product] [HuRI, IntAct; PMID 25416956, 32296183]; Cep44 [HPRD, HuRI, IntAct, SPIKE; PMID 16189514, 25416956, 32296183]; Cyfip2 [HPRD, SPIKE; PMID 17101133]; Dtnbp1 [HPRD, SPIKE; PMID 16189514]; Eif3h [HPRD, HuRI, IntAct, SPIKE; PMID 16189514, 19060904, 32296183]; Evl [HuRI, IntAct; PMID 25416956, 29892012]; Homer1 [HPRD, HuRI, IntAct, SPIKE; PMID 16189514, 32296183]; Homer3 [HuRI, IntAct; PMID 19060904, 32296183]; Kank2 [HuRI, IntAct; PMID 25416956, 32296183]; Krt15 [HPRD, SPIKE; PMID 16189514]; Nck2 [HuRI, IntAct, Wang; PMID 25416956, 32296183]; Nhsl2 [HuRI, IntAct; PMID 32296183]; Nup58 [HuRI, IntAct; PMID 21516116, 25416956, 32296183]; Runx1t1 [HPRD, HuRI, SPIKE; PMID 16189514, 16713569]; Snap23 [HPRD, SPIKE; PMID 16189514]; Sos1 [Adhesome, HPRD, Wang; PMID 11956071]; Tmem147 [HPRD, SPIKE; PMID 16189514, 17145710]; Vasp [HuRI, IntAct; PMID 25416956, 32296183]; Wasf1 [HuRI, IntAct; PMID 32296183]; Wasf2 [HPRD, SPIKE; PMID 17101133]

Target: Abi3
Identifier: Q8BYZ1
Protein name: ABI gene family member 3